Carbon fixation pathways in prokaryotes - Providencia hangzhouensis
KEGG pathway phag00720
Organism: Providencia hangzhouensis (Prokaryotes > Bacteria > Enterobacteria > Providencia)
Genes are placed on KEGG's reference pathway by orthology. The organism may not use every step.
Class: Metabolism > Energy metabolism

Phosphate acetyltransferase-acetate kinase pathway, acetyl-CoA => acetate (module M00579, complete in this genome)
(1) Acetyl-CoA <=> Acetyl phosphate. Acetyl-CoA + Orthophosphate <=> CoA + Acetyl phosphate (R00230, EC 2.3.1.8). Catalysed by phosphate acetyltransferase: pta (PZ638_08095); putative phosphotransacetylase: PZ638_17650.
(2) Acetyl phosphate <=> Acetate. ATP + Acetate <=> ADP + Acetyl phosphate (R00315, EC 2.7.2.1). Catalysed by acetate kinase: ackA (PZ638_08100).

Reductive citrate cycle (Arnon-Buchanan cycle) (module M00173, partly present)
(1) Acetyl-CoA => Pyruvate. Reaction R01196 or R10866. No gene is listed for this step.
(2) Pyruvate => Phosphoenolpyruvate. ATP + Pyruvate + H2O <=> AMP + Phosphoenolpyruvate + Orthophosphate (R00199, EC 2.7.9.2). Catalysed by pyruvate, water dikinase: ppsA (PZ638_12380).
(3) Phosphoenolpyruvate => Oxaloacetate. Orthophosphate + Oxaloacetate <=> H2O + Phosphoenolpyruvate + CO2 (R00345, EC 4.1.1.31). Catalysed by phosphoenolpyruvate carboxylase: ppc (PZ638_20100).
(4) Oxaloacetate => (S)-Malate. (S)-Malate + NAD+ <=> Oxaloacetate + NADH + H+ (R00342, EC 1.1.1.37). Catalysed by malate dehydrogenase: mdh (PZ638_19150).
(5) (S)-Malate <=> Fumarate. (S)-Malate <=> Fumarate + H2O (R01082, EC 4.2.1.2). Catalysed by fumarate hydratase, class I: PZ638_17745; fumarate hydratase, class II: fumC (PZ638_10535).
(6) Fumarate <=> Succinate. Quinone + Succinate <=> Hydroquinone + Fumarate (R02164, EC 1.3.5.1). Catalysed by succinate dehydrogenase flavoprotein subunit: sdhA (PZ638_15270); succinate dehydrogenase iron-sulfur subunit: PZ638_15265; succinate dehydrogenase cytochrome b subunit: sdhC (PZ638_15280); succinate dehydrogenase membrane anchor subunit: sdhD (PZ638_15275); succinate dehydrogenase flavoprotein subunit: frdA (PZ638_17355); succinate dehydrogenase iron-sulfur subunit: PZ638_17360; succinate dehydrogenase subunit C: frdC (PZ638_17365); succinate dehydrogenase subunit D: frdD (PZ638_17370).
(7) Succinate => Succinyl-CoA. ATP + Succinate + CoA <=> ADP + Orthophosphate + Succinyl-CoA (R00405, EC 6.2.1.5). Catalysed by succinyl-CoA synthetase alpha subunit: sucD (PZ638_15245); succinyl-CoA synthetase beta subunit: sucC (PZ638_15250).
(8) Succinyl-CoA => 2-Oxoglutarate. Reaction R01197. No gene is listed for this step.
(9) 2-Oxoglutarate => Isocitrate. Isocitrate + NADP+ <=> 2-Oxoglutarate + CO2 + NADPH + H+ (R00267, EC 1.1.1.42). Catalysed by isocitrate dehydrogenase: icd (PZ638_09170).
(10) Isocitrate => cis-Aconitate. Isocitrate <=> cis-Aconitate + H2O (R01900, EC 4.2.1.3). Catalysed by aconitate hydratase: acnA (PZ638_10405); aconitate hydratase 2 / 2-methylisocitrate dehydratase: acnB (PZ638_06305).
(11) cis-Aconitate => Citrate. Citrate <=> cis-Aconitate + H2O (R01325, EC 4.2.1.3). Catalysed by aconitate hydratase: acnA; aconitate hydratase 2 / 2-methylisocitrate dehydratase: acnB.
(12) Citrate => (3S)-Citryl-CoA. Reaction R01322. No gene is listed for this step.
(13) (3S)-Citryl-CoA => Oxaloacetate + Acetyl-CoA. Reaction R00354. No gene is listed for this step.

Further reactions
Acetyl-CoA => Malonyl-CoA. ATP + Acetyl-CoA + HCO3- <=> ADP + Orthophosphate + Malonyl-CoA (R00742, EC 6.4.1.2). Catalysed by acetyl-CoA carboxylase, biotin carboxylase subunit: accC (PZ638_17105); acetyl-CoA carboxylase carboxyl transferase subunit alpha: accA (PZ638_10865), accA (PZ638_15845); acetyl-CoA carboxylase carboxyl transferase subunit beta: accD (PZ638_08035); acetyl-CoA carboxylase biotin carboxyl carrier protein: accB (PZ638_17100).
Acetoacetyl-CoA => Acetyl-CoA. 2 Acetyl-CoA <=> CoA + Acetoacetyl-CoA (R00238, EC 2.3.1.9). Catalysed by acetyl-CoA C-acetyltransferase: PZ638_18195.
10-Formyltetrahydrofolate => 5,10-Methenyltetrahydrofolate. 5,10-Methenyltetrahydrofolate + H2O <=> 10-Formyltetrahydrofolate + H+ (R01655, EC 3.5.4.9). Catalysed by methylenetetrahydrofolate dehydrogenase (NADP+) / methenyltetrahydrofolate cyclohydrolase: folD (PZ638_05405).
5,10-Methenyltetrahydrofolate => 5,10-Methylenetetrahydrofolate. 5,10-Methylenetetrahydrofolate + NADP+ <=> 5,10-Methenyltetrahydrofolate + NADPH (R01220, EC 1.5.1.5). Catalysed by methylenetetrahydrofolate dehydrogenase (NADP+) / methenyltetrahydrofolate cyclohydrolase: folD.
5,10-Methylenetetrahydrofolate => 5-Methyltetrahydrofolate. 5-Methyltetrahydrofolate + NAD+ <=> 5,10-Methylenetetrahydrofolate + NADH + H+ (R07168, EC 1.5.1.54). Catalysed by methylenetetrahydrofolate reductase (NADH): metF (PZ638_20085).
Acetate => Acetyl-CoA. ATP + Acetate + CoA <=> AMP + Diphosphate + Acetyl-CoA (R00235, EC 6.2.1.1). Catalysed by acetyl-CoA synthetase: acs (PZ638_00350).

Modules complete in this genome
Phosphate acetyltransferase-acetate kinase pathway, acetyl-CoA => acetate (M00579)
